Cell Cycle, Mitotic

Organism: Bos taurus
Source: Reactome R-BTA-69278; GO: mitotic cell cycle (GO:0000278)

Inferred computationally, by protein orthology, from the curated human pathway; names of forms and residue numbers follow that pathway's proteins.

Parent pathway: Cell Cycle
Child pathways:
- Mitotic G1 phase and G1/S transition
- Mitotic G2-G2/M phases
- S Phase
- M Phase
- Regulation of mitotic cell cycle

Participating genes (sub-pathways included) (489): A0A3Q1LJF1, A0A3Q1LLA1, A0A3Q1LNF8, A0A3Q1LPA7, A0A3Q1LSN4, A0A3Q1LT15, A0A3Q1LTC8, A0A3Q1M137, A0A3Q1M1Y7, A0A3Q1M3I6, A0A3Q1M4Y4, A0A3Q1M6A8, A0A3Q1M862, A0A3Q1M8P0, A0A3Q1MEU7, A0A3Q1MKK9, A0A3Q1MNB2, A0A3Q1MVG1, A0A3Q1N7K2, A0A3Q1N997, A0A3Q1NKE0, A0A3Q1NNB6, A0A452DJK3, AAAS, ABL1, ACTR1A, ADRM1, AHCTF1, AJUBA, ALMS1, ANAPC1, ANAPC10, ANAPC11, ANAPC15, ANAPC16, ANAPC2, ANAPC4, ANAPC5, ANAPC7, ANKLE2, ARPP19, AURKA, AURKB, B9D2, BANF1, BIRC5, BORA, BUB1, BUB1B, BUB3, CABLES1, CC2D1B, CCNA1, CCNA2, CCNB1, CCNB2, CCND1, CCND2, CCND3, CCNE1, CCNE2, CCNH, CCP110, CDC14A, CDC16, CDC20, CDC23, CDC25A, CDC25B, CDC25C, CDC26, CDC27, CDC45, CDC6, CDC7, CDCA5, CDCA8, CDK1, CDK11, CDK2, CDK4, CDK5RAP2, CDK6, CDK7, CDKN1A, CDKN1B, CDKN2B, CDKN2C, CDKN2D, CDT1, CENPC, CENPE, CENPF, CENPH, CENPI, CENPK, CENPL, CENPM, CENPO, CENPP, CENPQ, CENPS, CEP131, CEP135, CEP152, CEP164, CEP250, CEP41, CEP43, CEP63, CEP70, CEP76, CEP78, CETN2, CHMP2A, CHMP2B, CHMP3, CHMP4A, CHMP4B, CHMP4C, CHMP6, CHMP7, CKAP5, CKS1B, CLASP1, CLASP2, CLIP1, CNEP1R1, CPAP, CSNK1D, CSNK1E, CSNK2A1, CSNK2A2, CSNK2B, CTDNEP1, CUL1, DBF4, DCTN1, DCTN2, DCTN3, DNA2, DSN1, DYNC1H1, DYNC1I1, DYNC1LI1, DYNC1LI2, DYNLL1, DYNLL2, DYRK1A, E1B7N8, E1B896, E1B975, E1BAA6, E1BC59, E1BDE9, E1BHL3, E1BL10, E1BL49, E1BM22, E1BMQ3, E1BPK0, E2F1, E2F2, E2F3, E2F4, EMD, ENSA, ERCC6L, ESCO1, ESCO2, ESPL1, F1MJU1, F1MRN2, F1MTW3, F1MUQ7, F1N6G1, F1N7G9, F2Z4E8, F2Z4G5, F6Q0F9, F6RPS1, FBXL7, FBXO5, FEN1, FIRRM, FOXM1, FZR1, G3MWH4, G3MXG1, G3MXG7, G3MXL0, G3MXT2, G3MXW4, G3MYB1, G3MZR4, G3N011, G3N080, G3N089, G3N0F3, G3N0L9, G3N1G0, G3N1R5, G3N3L9, G3N3P2, G3X687, G5E613, G5E6I9, G5E6T5, GINS1, GINS2, GINS3, GINS4, GMNN, GOLGA2, GORASP1, GORASP2, GTSE1, H2AC12, H2AC20, H2AC21, H2AC6, H2AJ, H2AZ2, H2B, H2BC13, H2BC26, H3-3A, H3-4, H4C3, HAUS1, HAUS2, HAUS3, HAUS4, HAUS5, HAUS6, HAUS7, HDAC1, HDAC8, HJURP, HMMR, HSP90AA1, INCENP, IST1, JAK2, KIF20A, KIF2B, KMT5A, KNL1, KNTC1, KPNB1, LBR, LCMT1, LIG1, LIN37, LIN52, LIN54, LIN9, LMNA, LMNB1, LOC100141266, LOC100297905, LOC100298789, LOC101906134, LOC107131750, LOC115945173, LOC528006, LOC780876, LPIN1, LPIN2, LPIN3, LYN, MAD1L1, MAPK1, MAPK3, MAPRE1, MASTL, MAU2, MCM2, MCM3, MCM4, MCM5, MCM6, MCM7, MCM8, MCPH1, MIS12, MNAT1, MZT1, MZT2B, NCAPD2, NCAPD3, NCAPG, NCAPG2, NCAPH, NCAPH2, NDC1, NDC80, NDE1, NDEL1, NEDD1, NEK2, NEK6, NEK7, NEK9, NIPBL, NME7, NSL1, NUDC, NUF2, NUMA1, NUP107, NUP133, NUP153, NUP155, NUP160, NUP188, NUP205, NUP210, NUP214, NUP35, NUP37, NUP42, NUP43, NUP50, NUP54, NUP58, NUP62, NUP85, NUP88, NUP93, NUP98, OBI1, ODF2, OPTN, ORC1, ORC2, ORC3, ORC4, ORC5, ORC6, PAFAH1B1, PCM1, PCNA, PCNT, PDS5A, PDS5B, PHF8, PKMYT1, PLK1, PLK4, PMF1, POLA1, POLA2, POLD1, POLD2, POLD3, POLD4, POLE, POLE2, POLE3, POLE4, POM121C, PPME1, PPP1CB, PPP1CC, PPP2CA, PPP2CB, PPP2R1A, PPP2R1B, PPP2R5A, PPP2R5B, PPP2R5C, PPP2R5D, PPP2R5E, PRIM1, PRIM2, PRKACA, PRKAR2B, PRKCB, PSMA1, PSMA2, PSMA3, PSMA4, PSMA5, PSMA6, PSMA7, PSMB1, PSMB2, PSMB3, PSMB4, PSMB5, PSMB6, PSMB7, PSMC1, PSMC2, PSMC3, PSMC4, PSMC5, PSMC6, PSMD1, PSMD11, PSMD12, PSMD13, PSMD14, PSMD2, PSMD3, PSMD6, PSMD7, PSMD8, PTK6, RAB1B, RAB2A, RAB8A, RAD21, RAE1, RAN, RANBP2, RANGAP1, RB1, RBBP4, RBL1, RBM39, RCC1, RCC2, RFC1, RFC2, RFC3, RFC4, RFC5, RPA1, RPA2, RPA3, RPS27, RPS27A, SDCCAG8, SEC13, SEH1L, SET, SFI1, SGO1, SGO2, SIRT2, SKA1, SKP1, SKP2, SMC1A, SMC2, SMC3, SMC4, SPAST, SPC24, SPC25, SPDL1, SRC, SSNA1, STAG1, STAG2, TAOK1, TFDP1, TICRR, TP53, TPX2, TUBA4A, TUBB, TUBB4A, TUBB4B, TUBG1, TUBG2, TUBGCP3, TUBGCP4, TUBGCP5, UBA52, UBB, UBC, UBE2C, UBE2D1, UBE2E1, UBE2I, UBE2S, VPS4A, VRK1, VRK2, WAPL, WEE1, XPO1, YWHAE, YWHAG, ZW10, ZWILCH